Organism: Gomphillus americanus. Proteins placed by automatic annotation (unreviewed entries).

Other members. Genes: KGD2 (GOMPHAMPRED_001399, A0A8H3F4K4)

Pathway: L-lysine degradation via saccharopine pathway (amino-acid degradation) in Gomphillus americanus.
